Lipoprotein biosynthesis (signal peptide cleavage) in Flagellimonas lutimaris

Class: Protein modification. Proteins placed by automatic annotation (unreviewed entries).

Other members. Genes: lspA (D2V08_05305, A0A3A1N7Z0)
